A KEGG organism pathway
Organism: Roseivirga spongicola (Prokaryotes > Bacteria > Bacteroidota > Roseivirga)
Derived from the reference map by orthology, which does not show that the pathway is active here.

Reaction sequence 1
1) 5-Phospho-alpha-D-ribose 1-diphosphate <=> 1-(5-Phospho-D-ribosyl)-ATP. 1-(5-Phospho-D-ribosyl)-ATP + Diphosphate <=> ATP + 5-Phospho-alpha-D-ribose 1-diphosphate (R01071, EC 2.4.2.17). Catalysed by ATP phosphoribosyltransferase: hisG (T7867_00345).
2) 1-(5-Phospho-D-ribosyl)-ATP => Phosphoribosyl-AMP. 1-(5-Phospho-D-ribosyl)-ATP + H2O <=> Phosphoribosyl-AMP + Diphosphate (R04035, EC 3.6.1.31). Catalysed by phosphoribosyl-AMP cyclohydrolase / phosphoribosyl-ATP pyrophosphohydrolase: hisIE (T7867_13665).
3) Phosphoribosyl-AMP => 5-(5-Phospho-D-ribosylaminoformimino)-1-(5-phosphoribosyl)-imidazole-4-carboxamide. Phosphoribosyl-AMP + H2O <=> 5-(5-Phospho-D-ribosylaminoformimino)-1-(5-phosphoribosyl)-imidazole-4-carboxamide (R04037, EC 3.5.4.19). Catalysed by phosphoribosyl-AMP cyclohydrolase / phosphoribosyl-ATP pyrophosphohydrolase: hisIE.
4) 5-(5-Phospho-D-ribosylaminoformimino)-1-(5-phosphoribosyl)-imidazole-4-carboxamide <=> N-(5'-Phospho-D-1'-ribulosylformimino)-5-amino-1-(5''-phospho-D-ribosyl)-4-imidazolecarboxamide (R04640, EC 5.3.1.16). Catalysed by phosphoribosylformimino-5-aminoimidazole carboxamide ribotide isomerase: T7867_04230, hisA (T7867_13655).
5) N-(5'-Phospho-D-1'-ribulosylformimino)-5-amino-1-(5''-phospho-D-ribosyl)-4-imidazolecarboxamide => D-erythro-1-(Imidazol-4-yl)glycerol 3-phosphate. N-(5'-Phospho-D-1'-ribulosylformimino)-5-amino-1-(5''-phospho-D-ribosyl)-4-imidazolecarboxamide + L-Glutamine <=> D-erythro-1-(Imidazol-4-yl)glycerol 3-phosphate + 1-(5'-Phosphoribosyl)-5-amino-4-imidazolecarboxamide + L-Glutamate (R04558, EC 4.3.2.10). Catalysed by imidazole glycerol-phosphate synthase subunit HisF: hisF (T7867_13660); imidazole glycerol-phosphate synthase subunit HisH: hisH (T7867_13650).
6) D-erythro-1-(Imidazol-4-yl)glycerol 3-phosphate => 3-(Imidazol-4-yl)-2-oxopropyl phosphate. D-erythro-1-(Imidazol-4-yl)glycerol 3-phosphate <=> 3-(Imidazol-4-yl)-2-oxopropyl phosphate + H2O (R03457, EC 4.2.1.19). Catalysed by imidazoleglycerol-phosphate dehydratase / histidinol-phosphatase: hisB (T7867_00330).
7) 3-(Imidazol-4-yl)-2-oxopropyl phosphate <=> L-Histidinol phosphate. L-Histidinol phosphate + 2-Oxoglutarate <=> 3-(Imidazol-4-yl)-2-oxopropyl phosphate + L-Glutamate (R03243, EC 2.6.1.9). Catalysed by histidinol-phosphate aminotransferase: hisC (T7867_00335), T7867_18060.
8) L-Histidinol phosphate => L-Histidinol. L-Histidinol phosphate + H2O <=> L-Histidinol + Orthophosphate (R03013, EC 3.1.3.15). Catalysed by imidazoleglycerol-phosphate dehydratase / histidinol-phosphatase: hisB.
9) L-Histidinol => L-Histidinal. L-Histidinol + NAD+ <=> L-Histidinal + NADH + H+ (R03012, EC 1.1.1.23). Catalysed by histidinol dehydrogenase: hisD (T7867_00340).
10) L-Histidinal => L-Histidine. L-Histidinal + H2O + NAD+ <=> L-Histidine + NADH + H+ (R01163, EC 1.1.1.23). Catalysed by histidinol dehydrogenase: hisD.

Reaction sequence 2 (genes listed for only part of it)
1) L-Histidine => Urocanate. L-Histidine <=> Urocanate + Ammonia (R01168, EC 4.3.1.3). Catalysed by histidine ammonia-lyase: hutH (T7867_00705).
2) Urocanate => 4-Imidazolone-5-propanoate. 4-Imidazolone-5-propanoate <=> Urocanate + H2O (R02914, EC 4.2.1.49). Catalysed by urocanate hydratase: T7867_00710.
3) 4-Imidazolone-5-propanoate => N-Formimino-L-glutamate. 4-Imidazolone-5-propanoate + H2O <=> N-Formimino-L-glutamate (R02288, EC 3.5.2.7). Catalysed by imidazolonepropionase: hutI (T7867_00720).
4) N-Formimino-L-glutamate => N-Formyl-L-glutamate. Reaction R02286. No gene is listed for this step.
5) N-Formyl-L-glutamate => L-Glutamate. Reaction R00525. No gene is listed for this step.
Alternative to steps 4-5: N-Formimino-L-glutamate => L-Glutamate. N-Formimino-L-glutamate + H2O <=> L-Glutamate + Formamide (R02285, EC 3.5.3.8). Catalysed by formiminoglutamase: T7867_17120.

Further reactions
L-Histidine => Hercynine. L-Histidine + 3 S-Adenosyl-L-methionine + H+ <=> Hercynine + 3 S-Adenosyl-L-homocysteine (R01169, EC 2.1.1.44). Catalysed by L-histidine Nalpha-methyltransferase: egtD (T7867_09405).
Imidazole-4-acetaldehyde => Imidazole-4-acetate. Imidazole-4-acetaldehyde + NAD+ + H2O <=> Imidazole-4-acetate + NADH + H+ (R04065, EC 1.2.1.3). Catalysed by aldehyde dehydrogenase (NAD+): T7867_18870.

This pathway is Histidine metabolism - Roseivirga spongicola.
KEGG pathway rsr00340
Class: Metabolism > Amino acid metabolism

Modules complete in this genome
Histidine biosynthesis, PRPP => histidine (M00026)
Histidine degradation, histidine => N-formiminoglutamate => glutamate (M00045)
